EMBL GEMs Lactobacillus tucceti DSM 20183: Pentose phosphate pathway
Organism: Lactobacillus tucceti DSM 20183
7 reactions and 8 genes.
The model file names no subsystems; reactions are grouped by the subsystem or pathway that their identifiers have in BiGG, VMH, KEGG or MetaCyc, so a group may be only a fragment of its pathway.

- 2-Dehydro-3-deoxy-D-gluconate 6-phosphate => Glyceraldehyde 3-phosphate + Pyruvate in the cytosol. 2-dehydro-3-deoxy-phosphogluconate aldolase (EC 4.1.2.55), encoded by WP_057767102.1.
- D-Glucose 6-phosphate + Nicotinamide adenine dinucleotide phosphate <=> 6-phospho-D-glucono-1,5-lactone + H+ + Nicotinamide adenine dinucleotide phosphate - reduced in the cytosol. Glucose 6-phosphate dehydrogenase (EC 1.1.1.49), encoded by WP_057766519.1.
- 6-phospho-D-glucono-1,5-lactone + H2O => 6-Phospho-D-gluconate + H+ in the cytosol. 6-phosphogluconolactonase (EC 3.1.1.31), encoded by WP_057764952.1.
- 6-Phospho-D-gluconate + Nicotinamide adenine dinucleotide phosphate => CO2 + Nicotinamide adenine dinucleotide phosphate - reduced + D-Ribulose 5-phosphate in the cytosol. Phosphogluconate dehydrogenase (EC 1.1.1.44), encoded by WP_057763558.1 or WP_057766157.1.
- D-Ribulose 5-phosphate <=> D-Xylulose 5-phosphate in the cytosol. Ribulose 5-phosphate 3-epimerase (EC 5.1.3.1), encoded by WP_057763654.1.
- Alpha-D-Ribose 5-phosphate <=> D-Ribulose 5-phosphate in the cytosol. Ribose-5-phosphate isomerase (EC 5.3.1.6), encoded by WP_057765913.1.
- D-Glucose 6-phosphate <=> Beta D glucose 6 phosphate in the cytosol. Glucose 6 phosphate isomerase (EC 5.3.1.9), encoded by WP_057765830.1.

Genes: WP_057767102.1, WP_057766519.1, WP_057765830.1, WP_057763558.1, WP_057766157.1, WP_057764952.1, WP_057763654.1, WP_057765913.1